Glycerolipid metabolism - Streptomyces pratensis
KEGG pathway sfa00561
Organism: Streptomyces pratensis (Prokaryotes > Bacteria > Actinomycetota > Streptomyces)
Derived from the reference map by orthology, which does not show that the pathway is active here.
Class: Metabolism > Lipid metabolism

Reactions
  1-Acyl-sn-glycerol 3-phosphate => Phosphatidate. Phosphatidate + CoA <=> 1-Acyl-sn-glycerol 3-phosphate + Acyl-CoA (R02241, EC 2.3.1.51). Catalysed by 1-acyl-sn-glycerol-3-phosphate acyltransferase: Sfla_4696, Sfla_5064, Sfla_5270, Sfla_5620.
  1,2-Diacyl-sn-glycerol => Triacylglycerol. Triacylglycerol + CoA <=> 1,2-Diacyl-sn-glycerol + Acyl-CoA (R02251, EC 2.3.1.20). Catalysed by wax synthase / diacylglycerol O-acyltransferase: Sfla_0439.
  sn-Glycerol 3-phosphate => Glycerol. sn-Glycerol 3-phosphate + H2O <=> Glycerol + Orthophosphate (R00841, EC 3.1.3.21). Catalysed by glycerol-1-phosphatase: Sfla_5028.
  Glycerol => sn-Glycerol 3-phosphate. ATP + Glycerol <=> ADP + sn-Glycerol 3-phosphate (R00847, EC 2.7.1.30). Catalysed by glycerol kinase: Sfla_0326, Sfla_5176.
  1,2-Diacyl-sn-glycerol => Phosphatidate. ATP + 1,2-Diacyl-sn-glycerol <=> ADP + Phosphatidate (R02240, EC 2.7.1.107). Catalysed by diacylglycerol kinase (ATP): Sfla_5205.
  Digalactosyl-diacylglycerol => 1,2-Diacyl-3-beta-D-galactosyl-sn-glycerol. Digalactosyl-diacylglycerol + H2O <=> 1,2-Diacyl-3-beta-D-galactosyl-sn-glycerol + D-Galactose (R04470, EC 3.2.1.22). Catalysed by alpha-galactosidase: Sfla_0076.
  Glycerone => Glycerone phosphate. Phosphoenolpyruvate + Glycerone <=> Pyruvate + Glycerone phosphate (R01012, EC 2.7.1.121). Catalysed by phosphoenolpyruvate---glycerone phosphotransferase subunit DhaK: Sfla_5950; phosphoenolpyruvate---glycerone phosphotransferase subunit DhaL: Sfla_5949; phosphoenolpyruvate---glycerone phosphotransferase subunit DhaM: Sfla_5948.
  D-Glyceraldehyde <=> D-Glycerate. D-Glyceraldehyde + NAD+ + H2O <=> D-Glycerate + NADH + H+ (R01752, EC 1.2.1.3). Catalysed by aldehyde dehydrogenase (NAD+): Sfla_2345, Sfla_3450, Sfla_3599, Sfla_5121, Sfla_5401.
  D-Glycerate => 2-Phospho-D-glycerate. D-Glycerate + ATP <=> 2-Phospho-D-glycerate + ADP (R08572, EC 2.7.1.165). Catalysed by glycerate 2-kinase: Sfla_0921.
  Glycerol <=> D-Glyceraldehyde. Glycerol + NADP+ <=> D-Glyceraldehyde + NADPH + H+ (R01041, EC 1.1.1.2). Catalysed by alcohol dehydrogenase (NADP+): Sfla_0383.

Compounds on the reference map, across all species
UDP-glucose; Acyl-CoA; sn-Glycerol 3-phosphate; D-Glucose 1-phosphate; Glycerone phosphate; Glycerol; Fatty acid; Acyl-[acyl-carrier protein]; Glycerone; 3-Phospho-D-glycerate; D-Glycerate; Phosphatidate; Triacylglycerol; D-Glyceraldehyde; 2-Phospho-D-glycerate; 1,2-Diacyl-sn-glycerol; 1-Acyl-sn-glycerol 3-phosphate; 3-Hydroxypropanal; 1-Acylglycerol; Acyl phosphate; Propane-1,3-diol; 1,2-Diacyl-3-beta-D-galactosyl-sn-glycerol; 3-D-Glucosyl-1,2-diacylglycerol; 2-Acyl-3-O-(beta-D-galactosyl)-sn-glycerol; 1,2-Diacyl-3-[3-(alpha-D-N-acetylneuraminyl)-beta-D-galactosyl]-sn-glycerol; 3-beta-D-Galactosyl-sn-glycerol; Digalactosyl-diacylglycerol; Acyl1-monogalactosyl-diacylglycerol; Diglucosyldiacylglycerol; Glycerophosphoglycoglycerolipid; Lipoteichoic acid; 1,2-Diacyl-3-alpha-D-glucosyl-sn-glycerol; alpha-Kojibiosyldiacylglycerol; UDP-6-sulfoquinovose; Sulfoquinovosyldiacylglycerol; Glycerophosphoglycoglycerolipid; Lipoteichoic acid; 1,2-Diacyl-3-O-[beta-D-galactosyl-(1->6)-beta-D-galactosyl]-sn-glycerol

Related pathways
  Glycolysis / Gluconeogenesis; Fatty acid degradation; Glycerophospholipid metabolism
